Pathway: Cyanoamino acid metabolism - Janthinobacterium tructae
KEGG pathway jas00460
Organism: Janthinobacterium tructae (Prokaryotes > Bacteria > Betaproteobacteria > Janthinobacterium)
Genes are placed on KEGG's reference pathway by orthology. The organism may not use every step.
Class: Metabolism > Metabolism of other amino acids

Reactions:
  L-Asparagine => L-Aspartate. L-Asparagine + H2O <=> L-Aspartate + Ammonia (R00485, EC 3.5.1.1). Catalysed by L-asparaginase: FJQ89_17360.
  3-Cyano-L-alanine => gamma-Glutamyl-beta-cyanoalanine. 3-Cyano-L-alanine + L-Glutamate <=> gamma-Glutamyl-beta-cyanoalanine + H2O (R03970, EC 2.3.2.2). Catalysed by gamma-glutamyltranspeptidase / glutathione hydrolase: ggt (FJQ89_24955).
  3-Aminopropiononitrile => gamma-Glutamyl-beta-aminopropiononitrile. 3-Aminopropiononitrile + L-Glutamate <=> gamma-Glutamyl-beta-aminopropiononitrile + H2O (R03971, EC 2.3.2.2). Catalysed by gamma-glutamyltranspeptidase / glutathione hydrolase: ggt.
  Dhurrin => (S)-4-Hydroxymandelonitrile. Dhurrin + H2O <=> (S)-4-Hydroxymandelonitrile + beta-D-Glucose (R10035, EC 3.2.1.21). Catalysed by beta-glucosidase: FJQ89_06230; beta-glucosidase: FJQ89_24885.
  Glycine <=> L-Serine. 5,10-Methylenetetrahydrofolate + Glycine + H2O <=> Tetrahydrofolate + L-Serine (R00945, EC 2.1.2.1). Catalysed by glycine hydroxymethyltransferase: FJQ89_25875.
  Prunasin => Mandelonitrile. Prunasin + H2O <=> Mandelonitrile + D-Glucose (R02558, EC 3.2.1.21). Catalysed by beta-glucosidase: FJQ89_06230; beta-glucosidase: FJQ89_24885.
  Amygdalin => Prunasin. Prunasin + D-Glucose <=> Amygdalin + H2O (R02985, EC 3.2.1.21). Catalysed by beta-glucosidase: FJQ89_06230; beta-glucosidase: FJQ89_24885.
  Lotaustralin => (2R)-2-Hydroxy-2-methylbutanenitrile. Lotaustralin + H2O <=> (2R)-2-Hydroxy-2-methylbutanenitrile + beta-D-Glucose (R10039, EC 3.2.1.21). Catalysed by beta-glucosidase: FJQ89_06230; beta-glucosidase: FJQ89_24885.
  Linamarin => Acetone cyanohydrin. Linamarin + H2O <=> Acetone cyanohydrin + beta-D-Glucose (R10040, EC 3.2.1.21). Catalysed by beta-glucosidase: FJQ89_06230; beta-glucosidase: FJQ89_24885.
